Type IX secretion/gliding motility system in Abyssalbus ytuae MT3330

Genome GCF_022807975.1 (Bacteroidota); 14 of 17 orthologous groups present.

- PorK, Type IX secretion system/gliding motility periplasmic component PorK/GldK, forms PorK-PorN ring (COG6063): MQE35_RS05230 (WP_255845308.1, 452 aa)
- PorL, Type IX secretion system/gliding motility motor stator component PorL/GldL (COG6064): MQE35_RS05225 (WP_255845307.1, 213 aa)
- PorM, Type IX secretion system/gliding motility motor rotor component PorM/GldM (COG6065): MQE35_RS05220 (WP_255845306.1, 521 aa)
- PorN, Type IX secretion system/gliding motility periplasmic component PorN/GldN, forms PorK-PorN ring (COG6066): MQE35_RS05215 (WP_255845305.1, 297 aa)
- PorP, Outer membrane porin, includes type IX secretion system component PorP/SprF (COG6067): MQE35_RS04290 (WP_255844784.1, 302 aa), MQE35_RS06615 (WP_255845577.1, 334 aa), MQE35_RS07215 (WP_255845694.1, 314 aa), MQE35_RS08300 (WP_255845899.1, 318 aa), MQE35_RS08310 (WP_255845901.1, 658 aa), MQE35_RS08560 (WP_255845951.1, 307 aa), MQE35_RS11520 (WP_255841536.1, 311 aa), MQE35_RS13215 (WP_255841919.1, 313 aa), MQE35_RS14245 (WP_255842133.1, 312 aa)
- PorT, Type IX secretion system outer membrane porin PorT/SprT, contains beta-barrel domain (COG6069): MQE35_RS01710 (WP_255843931.1, 206 aa), MQE35_RS01715 (WP_255843933.1, 170 aa), MQE35_RS03120 (WP_255844397.1, 198 aa), MQE35_RS05535 (WP_255845368.1, 208 aa), MQE35_RS06990 (WP_255845651.1, 238 aa), MQE35_RS13710 (WP_255842021.1, 237 aa)
- PorV, Type IX secretion system outer membrane component PorV/LptO (COG6071): MQE35_RS04360 (WP_255844861.1, 388 aa)
- PorW, Type IX secretion system component PorW/SprE, contains TPR repeats (COG6072): MQE35_RS09680 (WP_255841154.1, 852 aa)
- Plug, Type IX secretion system periplasmic plug component (COG6074): MQE35_RS03520 (WP_255844529.1, 418 aa)
- PorX, Response regulator PorX of type IX secretion system, combines REC and PglZ domains (COG6076): MQE35_RS17630 (WP_255843064.1, 515 aa)
- SprA, Type IX secretion system outer membrane translocon component Sov/SprA (COG6073): MQE35_RS06735 (WP_255845601.1, 2401 aa)
- SprB, Cell surface protein, contains SprB repeat of type IX secretion system (COG6075): MQE35_RS08305 (WP_255845900.1, 4780 aa), MQE35_RS15195 (WP_255842339.1, 1597 aa)
- CTD-A, Type IX system secreted protein, contains C-terminal sorting domain type A (COG6083): MQE35_RS00555 (WP_255843548.1, 1169 aa), MQE35_RS03595 (WP_255844554.1, 768 aa), MQE35_RS03600 (WP_255844556.1, 750 aa), MQE35_RS03605 (WP_255844558.1, 727 aa), MQE35_RS03610 (WP_255844560.1, 573 aa), MQE35_RS03615 (WP_255844562.1, 897 aa), MQE35_RS03620 (WP_255844563.1, 630 aa), MQE35_RS04375 (WP_255844870.1, 730 aa), MQE35_RS05145 (WP_255845292.1, 1234 aa), MQE35_RS05780 (WP_255845416.1, 1109 aa), MQE35_RS07165 (WP_255845684.1, 825 aa), MQE35_RS09350 (WP_255841080.1, 727 aa), MQE35_RS09355 (WP_255841081.1, 957 aa), MQE35_RS09895 (WP_255841197.1, 828 aa), MQE35_RS10275 (WP_255841281.1, 543 aa), MQE35_RS10665 (WP_255841361.1, 1237 aa), MQE35_RS11435 (WP_255841521.1, 120 aa), MQE35_RS13740 (WP_255842027.1, 1315 aa), MQE35_RS13775 (WP_255842035.1, 1917 aa), MQE35_RS15195 (WP_255842339.1, 1597 aa), MQE35_RS15350 (WP_255842371.1, 2354 aa), MQE35_RS16265 (WP_255842610.1, 2637 aa)
- CTD-B, Type IX system secreted protein, contains C-terminal sorting domain type B (COG6085): MQE35_RS04295 (WP_255844799.1, 1327 aa), MQE35_RS07630 (WP_255845773.1, 689 aa), MQE35_RS08305 (WP_255845900.1, 4780 aa), MQE35_RS08315 (WP_255845902.1, 463 aa), MQE35_RS08555 (WP_255845950.1, 1299 aa), MQE35_RS11525 (WP_255841537.1, 944 aa), MQE35_RS13205 (WP_255841917.1, 7592 aa), MQE35_RS14240 (WP_255842132.1, 813 aa), MQE35_RS15115 (WP_255842318.1, 918 aa)
Not found in this genome: PorQ (COG6068), PorU (COG6070), CTD-C (COG6086)
